Organism: Asaia bogorensis NBRC 16594, genome GCF_001547995.1 (Alphaproteobacteria); 5 of 9 orthologous groups of one pathway present.

- FolE, GTP cyclohydrolase I (COG0302; EC 3.5.4.16): Asbog_RS01475 (WP_122038643.1, 218 aa)
  GTP + H2O = 7,8-dihydroneopterin 3'-triphosphate + formate + H(+)
- FolB, Dihydroneopterin aldolase (COG1539; EC 4.1.2.25): Asbog_RS01470 (WP_062163823.1, 292 aa)
  7,8-dihydroneopterin = 6-hydroxymethyl-7,8-dihydropterin + glycolaldehyde
- FolK, 7,8-dihydro-6-hydroxymethylpterin-pyrophosphokinase (COG0801; EC 2.7.6.3): Asbog_RS01470 (WP_062163823.1, 292 aa)
  6-hydroxymethyl-7,8-dihydropterin + ATP = (7,8-dihydropterin-6-yl)methyl diphosphate + AMP + H(+)
- FolP, Dihydropteroate synthase (COG0294; EC 2.5.1.15): Asbog_RS01465 (WP_083510648.1, 298 aa)
  (7,8-dihydropterin-6-yl)methyl diphosphate + 4-aminobenzoate = 7,8-dihydropteroate + diphosphate
- FolC, Folylpolyglutamate synthase/Dihydrofolate synthase (COG0285; EC 6.3.2.12;EC 6.3.2.17): Asbog_RS00500 (WP_062163698.1, 437 aa)
  7,8-dihydropteroate + L-glutamate + ATP = 7,8-dihydrofolate + ADP + phosphate + H(+); (6S)-5,6,7,8-tetrahydrofolyl-(gamma-L-Glu)(n) + L-glutamate + ATP = (6S)-5,6,7,8-tetrahydrofolyl-(gamma-L-Glu)(n+1) + ADP + phosphate + H(+)
Not found in this genome: FolE2 (COG1469), NIF3 (COG0327), PhoA (COG1785), FolA (COG0262)

Pathway or system: Folate biosynthesis.
